Chromatin organisation > nucleosome remodeling > SWR1 chromatin remodeling complex > methylation reader component MBD9
Durio zibethinus, MapMan bin assignment (PLAZA 5.0)

Identifier: 12.4.4.6
Parent bin: Chromatin organisation > nucleosome remodeling > SWR1 chromatin remodeling complex

Genes assigned to this bin (1):
- Duzib147G1510
